Organism: Candidatus Campbellbacteria bacterium GW2011 OD1 34 28, genome GCA_001029775.1 (Other_Bacteria); 1 of 4 orthologous groups of one pathway present.

- SerB, Phosphoserine phosphatase (COG0560; EC 3.1.3.3): UR58_C0001G0579 (AKM84296.1, 224 aa)
Not found in this genome: SerA (COG0111), SerC (COG1932), GlyA (COG0112)

Pathway or system: Serine biosynthesis.
